A KEGG organism pathway
Organism: Vibrio breoganii (Prokaryotes > Bacteria > other Gammaproteobacteria > Vibrio)
Genes are placed on KEGG's reference pathway by orthology. The organism may not use every step.

[Reaction sequence 1]
1) Nitrate => Nitrite. Nitrite + Acceptor + H2O <=> Nitrate + Reduced acceptor (R00798, EC 1.7.99.-). Catalysed by assimilatory nitrate reductase catalytic subunit: A6E01_13815; nitrate reductase (cytochrome): A6E01_14570; nitrate reductase (cytochrome), electron transfer subunit: A6E01_14565. Alternatively: 2 Ferrocytochrome + Nitrate <=> 2 Ferricytochrome + Nitrite + H2O (R03071, EC 1.9.6.1). Catalysed by nitrate reductase (cytochrome): A6E01_14570.
2) Nitrite => Ammonia. Ammonia + 3 NAD+ + 2 H2O <=> Nitrite + 3 NADH + 3 H+ (R00787, EC 1.7.1.15). Catalysed by nitrite reductase (NADH) large subunit: A6E01_13825, A6E01_15495; nitrite reductase (NADH) small subunit: A6E01_13830, nirD (A6E01_15500). Alternatively: Ammonia + 2 H2O + 6 Ferricytochrome c <=> Nitrite + 6 Ferrocytochrome c + 6 H+ (R05712, EC 1.7.2.2). Catalysed by nitrite reductase (cytochrome c-552): nitrite reductase (cytochrome (A6E01_14690).

[Further reactions]
* Ammonia => L-Glutamine. ATP + L-Glutamate + Ammonia <=> ADP + Orthophosphate + L-Glutamine (R00253, EC 6.3.1.2). Catalysed by glutamine synthetase: A6E01_00660, A6E01_17965, A6E01_17970.
* L-Glutamate <=> Ammonia. L-Glutamate + NAD+ + H2O <=> 2-Oxoglutarate + Ammonia + NADH + H+ (R00243, EC 1.4.1.2). Catalysed by glutamate dehydrogenase: A6E01_06640.
* L-Glutamate <=> Ammonia. L-Glutamate + NADP+ + H2O <=> 2-Oxoglutarate + Ammonia + NADPH + H+ (R00248, EC 1.4.1.13). Catalysed by glutamate synthase (NADPH) large chain: A6E01_02180, A6E01_02190; glutamate synthase (NADPH) small chain: A6E01_02175, gltD (A6E01_02185), A6E01_07805.
* L-Glutamine => L-Glutamate. 2 L-Glutamate + NADP+ <=> L-Glutamine + 2-Oxoglutarate + NADPH + H+ (R00114, EC 1.4.1.13). Catalysed by glutamate synthase (NADPH) large chain: A6E01_02180, A6E01_02190; glutamate synthase (NADPH) small chain: A6E01_02175, gltD, A6E01_07805.
* CO2 => HCO3-. HCO3- + H+ <=> CO2 + H2O (R10092, EC 4.2.1.1). Catalysed by carbonic anhydrase: A6E01_10590.
* Hydroxylamine => Ammonia. Ammonia + NAD+ + H2O <=> Hydroxylamine + NADH + H+ (R00143, EC 1.7.99.1). Catalysed by hydroxylamine reductase: A6E01_02775.
* Nitrile => Ammonia. Nitrile + 2 H2O <=> Carboxylate + Ammonia (R00540, EC 3.5.5.1). Catalysed by nitrilase: A6E01_05890, A6E01_14295.

[Other genes on the map]
* A6E01_13835: MFS transporter [K02575]

The pathway described above: Nitrogen metabolism - Vibrio breoganii
KEGG pathway vbr00910
Class: Metabolism > Energy metabolism

[Modules complete in this genome]
* Dissimilatory nitrate reduction, nitrate => ammonia (M00530)
